A KEGG organism pathway
Organism: Pseudomonas rhodesiae (Prokaryotes > Bacteria > other Gammaproteobacteria > Pseudomonas)
Derived from the reference map by orthology, which does not show that the pathway is active here.

## Reactions
L-Glutamate => L-Glutamyl 5-phosphate. ATP + L-Glutamate <=> ADP + L-Glutamyl 5-phosphate (R00239, EC 2.7.2.11). Catalysed by glutamate 5-kinase: HRH33_22540.
L-Glutamyl 5-phosphate => L-Glutamate 5-semialdehyde. L-Glutamate 5-semialdehyde + Orthophosphate + NADP+ <=> L-Glutamyl 5-phosphate + NADPH + H+ (R03313, EC 1.2.1.41). Catalysed by glutamate-5-semialdehyde dehydrogenase: HRH33_23685.

The pathway described above: Carbapenem biosynthesis - Pseudomonas rhodesiae
KEGG pathway prx00332
Class: Metabolism > Biosynthesis of other secondary metabolites
